One subsystem of EMBL GEMs Herminiimonas arsenicoxydans, a genome-scale metabolic model of Herminiimonas arsenicoxydans: 12 reactions and 15 genes.
The model file names no subsystems; reactions are grouped by the subsystem or pathway that their identifiers have in BiGG, VMH, KEGG or MetaCyc, so a group may be only a fragment of its pathway.

1. Alanyl aminopeptidase (cys-gly), EC 3.4.13.18
   Cys-Gly + H2O -> L-Cysteine + Glycine  (cytosol)
   Genes: WP_011870117.1 or WP_011871642.1 or WP_011871795.1

2. Cysteine Desulfhydrase, EC 4.4.1.8
   L-Cysteine + H2O -> Hydrogen sulfide + Ammonium + Pyruvate  (cytosol)
   Genes: WP_011871392.1

3. Cysteine synthase, EC 2.5.1.65
   O-Acetyl-L-serine + Hydrogen sulfide -> Acetate + L-Cysteine + H+  (cytosol)
   Genes: WP_011871949.1

4. Cysteine desulfurase
   L-Cysteine -> L-Alanine + Sulfur  (cytosol)
   Genes: WP_011871642.1

5. Sulfate adenyltransferase, EC 2.7.7.4
   ATP + GTP + H2O + Sulfate -> Adenosine 5'-phosphosulfate + GDP + Phosphate + Diphosphate  (cytosol)
   Genes: WP_011872530.1 or (WP_011871789.1 and WP_011871790.1)

6. Adenylyl-sulfate kinase, EC 2.7.1.25
   Adenosine 5'-phosphosulfate + ATP -> ADP + H+ + 3'-Phosphoadenylyl sulfate  (cytosol)
   Genes: WP_011870251.1 or (WP_011871789.1 and WP_011871790.1)

7. Phosphoadenylyl-sulfate reductase (thioredoxin), EC 1.8.4.8
   3'-Phosphoadenylyl sulfate + Reduced thioredoxin -> 2 H+ + Adenosine 3',5'-bisphosphate + Sulfite + Oxidized thioredoxin  (cytosol)
   Genes: WP_011870241.1 or WP_041322584.1

8. 3',5'-bisphosphate nucleotidase, EC 3.1.3.7
   H2O + Adenosine 3',5'-bisphosphate -> AMP + Phosphate  (cytosol)

9. Phosphoadenylyl-sulfate reductase (glutaredoxin), EC 1.8.4.8
   Glutaredoxin (reduced) + 3'-Phosphoadenylyl sulfate -> Glutaredoxin (oxidized) + 2 H+ + Adenosine 3',5'-bisphosphate + Sulfite  (cytosol)
   Genes: WP_011872339.1

10. Serine O-acetyltransferase, EC 2.3.1.30
   Acetyl-CoA + L-Serine <-> O-Acetyl-L-serine + Coenzyme A  (cytosol)
   Genes: WP_011870257.1 or WP_011870788.1

11. O-acetyl-L-serine sulfhydrylase, EC 2.5.1.47
   O-Acetyl-L-serine + Thiosulfate -> Acetate + S-Sulfo-L-cysteine  (cytosol)
   Genes: WP_011871949.1 or WP_041322378.1

12. S-sulfo-L-cysteine sulfite lyase
   2 Reduced glutathione + S-Sulfo-L-cysteine -> L-Cysteine + Oxidized glutathione + H+ + Sulfite  (cytosol)

Subsystem: Cysteine Metabolism